External stimuli response > gravity > sensing and signalling > signalling protein factor (LAZY)
Triticum turgidum, MapMan bin assignment (PLAZA 5.0)

Identifier: 26.3.1.2
Parent bin: External stimuli response > gravity > sensing and signalling

Genes assigned to this bin (5):
TRITD5Bv1G128100, TRITD6Bv1G229050, TRITD2Bv1G066570, TRITD2Av1G055470, TRITD6Av1G224570
